Selenocysteinyl-tRNA(Sec) biosynthesis in Nitrosomonas nitrosa

Class: Aminoacyl-tRNA biosynthesis. Proteins placed by automatic annotation (unreviewed entries).

Sub-pathway: L-seryl-tRNA(Sec) from L-serine and tRNA(Sec)
Step 1 of 1: serine--tRNA ligase (EC 6.1.1.11). Genes: serS (SAMN05421880_106105, A0A1I4N5Y1)
  tRNA(Sec) + L-serine + ATP = L-seryl-tRNA(Sec) + AMP + diphosphate + H(+) [RHEA:42580]
  tRNA(Ser) + L-serine + ATP = L-seryl-tRNA(Ser) + AMP + diphosphate + H(+) [RHEA:12292]
